Organism: Trichloromonas acetexigens. Proteins placed by automatic annotation (unreviewed entries).

Member: 6-carboxytetrahydropterin synthase (EC 4.1.2.50). Genes: queD (FL622_01665, A0A550JL42)
  7,8-dihydroneopterin 3'-triphosphate + H2O = 6-carboxy-5,6,7,8-tetrahydropterin + triphosphate + acetaldehyde + 2 H(+) [RHEA:27966]
Member: 7-carboxy-7-deazaguanine synthase (EC 4.3.99.3). Genes: queE (FL622_01660, A0A550JL18)
  6-carboxy-5,6,7,8-tetrahydropterin + H(+) = 7-carboxy-7-carbaguanine + NH4(+) [RHEA:27974]
Member: 7-cyano-7-deazaguanine synthase (EC 6.3.4.20). Genes: queC (FL622_10555, A0A550JB88)
  7-carboxy-7-carbaguanine + NH4(+) + 2 ATP = 7-cyano-7-carbaguanine + 2 AMP + 2 diphosphate + 2 H(+) [RHEA:27982]

Pathway: 7-cyano-7-deazaguanine biosynthesis (purine metabolism) in Trichloromonas acetexigens.
